Tetrahydrofolate biosynthesis in Flagellimonas flava

Class: Cofactor biosynthesis. Proteins placed by automatic annotation (unreviewed entries).

Sub-pathway: 2-amino-4-hydroxy-6-hydroxymethyl-7,8-dihydropteridine diphosphate from 7,8-dihydroneopterin triphosphate
Step 3 of 4: dihydroneopterin aldolase (EC 4.1.2.25). Genes: SAMN04488116_1870 (A0A1M5KZ70)
  7,8-dihydroneopterin = 6-hydroxymethyl-7,8-dihydropterin + glycolaldehyde [RHEA:10540]

Sub-pathway: 7,8-dihydrofolate from 2-amino-4-hydroxy-6-hydroxymethyl-7,8-dihydropteridine diphosphate and 4-aminobenzoate
Step 1 of 2: dihydropteroate synthase (EC 2.5.1.15). Genes: SAMN04488116_0017 (A0A1M5HJN8)
  (7,8-dihydropterin-6-yl)methyl diphosphate + 4-aminobenzoate = 7,8-dihydropteroate + diphosphate [RHEA:19949]

Sub-pathway: 5,6,7,8-tetrahydrofolate from 7,8-dihydrofolate
Step 1 of 1: dihydrofolate reductase (EC 1.5.1.3). Genes: SAMN04488116_2578 (A0A1M5MZ79)
  (6S)-5,6,7,8-tetrahydrofolate + NADP(+) = 7,8-dihydrofolate + NADPH + H(+) [RHEA:15009]

Not placed at a step:
Other members. Genes: SAMN04488116_2555 (A0A1M5MY24)
